Organism: Zea mays
Source: MapMan bin assignment (MapMan store resource 537)

Genes assigned to this bin (1):
- LOC100383871 (uncharacterized LOC100383871)

MapMan bin: RNA processing > RNA homeostasis > Exosome complex > associated co-factor activities > SUPERKILLER (SKI) regulation complex > RNA helicase component SKI2
Identifier: 16.4.2.2.6.1
Parent bin: RNA processing > RNA homeostasis > Exosome complex > associated co-factor activities > SUPERKILLER (SKI) regulation complex
